Pyrimidine synthesis in Sphingosinicella microcystinivorans B9
Subsystem of AGORA2 Sphingosinicella microcystinivorans B9, a genome-scale metabolic model of Sphingosinicella microcystinivorans B9, version 2.01. It holds 9 reactions and 15 genes.

- 2 ATP + L-glutamine + H2O + Bicarbonate → 2 ADP + Carbamoyl phosphate + L-glutamate + 2 H+ + phosphate in the cytosol. Carbamoyl-Phosphate Synthase (Glutamine-Hydrolysing) (EC 6.3.5.5), encoded by Sphingosinicella_microcystinivorans_B9__.RAST.CDS.2634 and Sphingosinicella_microcystinivorans_B9__.RAST.CDS.2636. Rhea 18636; KEGG R00575; MetaNetX MNXR96485.
- L-aspartate + Carbamoyl phosphate → N-Carbamoyl-L-aspartate + H+ + phosphate in the cytosol. aspartate carbamoyltransferase (EC 2.1.3.2), encoded by Sphingosinicella_microcystinivorans_B9__.RAST.CDS.2312. Rhea 20016; KEGG R01397; MetaNetX MNXR96080.
- (S)-dihydroorotate + H2O ⇌ N-Carbamoyl-L-aspartate + H+ in the cytosol. Dihydroorotase (EC 3.5.2.3), encoded by Sphingosinicella_microcystinivorans_B9__.RAST.CDS.2311 or Sphingosinicella_microcystinivorans_B9__.RAST.CDS.2465. Rhea 24299; KEGG R01993; MetaNetX MNXR97428.
- ATP + L-glutamine + H2O + UTP → ADP + CTP + L-glutamate + 2 H+ + phosphate in the cytosol. CTP Synthase (Glutamine) (EC 6.3.4.2), encoded by Sphingosinicella_microcystinivorans_B9__.RAST.CDS.2600. Rhea 26429; KEGG R00573; MetaNetX MNXR96945.
- (S)-dihydroorotate + Ubiquinone-8 → Orotate + Ubiquinol-8 in the cytosol. dihydoorotic acid dehydrogenase (quinone8) (EC 1.3.5.2), encoded by Sphingosinicella_microcystinivorans_B9__.RAST.CDS.634. MetaNetX MNXR68704.
- Orotate + 5-Phospho-alpha-D-ribose 1-diphosphate → Orotidine 5-phosphate + Diphosphate in the cytosol. Orotidine-5-phosphate pyrophosphate phosphoribosyltransferase (EC 2.4.2.10), encoded by Sphingosinicella_microcystinivorans_B9__.RAST.CDS.3483. MetaNetX MNXR69599.
- H+ + Orotidine 5-phosphate → CO2 + UMP in the cytosol. Orotidine-5-Phosphate Decarboxylase (EC 4.1.1.23), encoded by Sphingosinicella_microcystinivorans_B9__.RAST.CDS.1492. Rhea 11599; KEGG R00965; MetaNetX MNXR102190.
- (S)-dihydroorotate + Menaquinone 8 → Menaquinol 8 + Orotate in the cytosol. dihydroorotic acid (menaquinone-8) (EC 1.3.5.2), encoded by Sphingosinicella_microcystinivorans_B9__.RAST.CDS.634. MetaNetX MNXR26702.
- alpha-D-Ribose 5-phosphate + uracil ⇌ H2O + Pseudouridine 5-phosphate in the cytosol. yUMP synthetase (EC 4.2.1.70), encoded by (Sphingosinicella_microcystinivorans_B9__.RAST.CDS.1438 and Sphingosinicella_microcystinivorans_B9__.RAST.CDS.2786) or (Sphingosinicella_microcystinivorans_B9__.RAST.CDS.2987 and Sphingosinicella_microcystinivorans_B9__.RAST.CDS.2139 and unknown genes and (Sphingosinicella_microcystinivorans_B9__.RAST.CDS.1632 or Sphingosinicella_microcystinivorans_B9__.RAST.CDS.3476) and unknown gene). MetaNetX MNXR70083.